One subsystem of Streptomyces lividans TK24 (jmcamza/biotech-strains-gems), a genome-scale metabolic model of Streptomyces lividans TK24: 20 reactions and 21 genes.
The model file names no subsystems; reactions are grouped by the subsystem or pathway that their identifiers have in BiGG, VMH, KEGG or MetaCyc, so a group may be only a fragment of its pathway.

1. 3-hydroxyisobutyryl-CoA hydrolase, EC 3.1.2.4
   H2O + (S)-3-Hydroxyisobutyryl-CoA → CoA + H+ + 3-Hydroxy-2-methylpropanoate  (cytosol)

2. 3-hydroxyisobutyrate dehydrogenase, EC 1.1.1.35
   NAD+ + 3-Hydroxy-2-methylpropanoate → H+ + NADH + (S)-Methylmalonate semialdehyde  (cytosol)

3. Acetolactate synthase, EC 2.2.1.6
   H+ + 2 Pyruvate → (S)-2-Acetolactate + CO2  (cytosol)
   Genes: (WP_003971707.1 and WP_003973483.1) or (WP_003972394.1 and WP_003973483.1) or (WP_003973483.1 and WP_003973484.1)

4. Ketol-acid reductoisomerase (2,3-dihydroxy-3-methylbutanoate), EC 1.1.1.86
   (R)-2,3-Dihydroxy-3-methylbutanoate + NADP+ ⇌ (S)-2-Acetolactate + H+ + NADPH  (cytosol)
   Genes: WP_003971989.1

5. Acyl CoA dehydrogenase  isobutyryl CoA, EC 1.3.99.2
   O2 + 2 Isobutyryl-CoA → 2 H2O + 2 2-Methylprop-2-enoyl-CoA  (cytosol)
   Genes: WP_003976021.1

6. Dihydroxy-acid dehydratase (2,3-dihydroxy-3-methylbutanoate), EC 4.2.1.9
   (R)-2,3-Dihydroxy-3-methylbutanoate → 3-Methyl-2-oxobutanoate + H2O  (cytosol)
   Genes: WP_003975489.1 or WP_003976932.1 or WP_003978528.1 or WP_016325666.1

7. 2-isopropylmalate synthase, EC 2.3.3.13
   3-Methyl-2-oxobutanoate + Acetyl-CoA + H2O → 3-Carboxy-3-hydroxy-4-methylpentanoate + CoA + H+  (cytosol)
   Genes: WP_003973467.1 or WP_003976275.1

8. 2-isopropylmalate hydratase, EC 4.2.1.33
   2-Isopropylmaleate + H2O ⇌ 3-Carboxy-3-hydroxy-4-methylpentanoate  (cytosol)
   Genes: WP_003973441.1 and WP_003973442.1

9. Valine dehydrogenase, EC 1.4.1.23, 1.4.1.9
   H2O + NAD+ + L-Valine ⇌ 3-Methyl-2-oxobutanoate + H+ + NADH + Ammonium  (cytosol)
   Genes: WP_003974883.1

10. Valine transaminase, EC 2.6.1.6
   2-Oxoglutarate + L-Valine ⇌ 3-Methyl-2-oxobutanoate + L-Glutamate  (cytosol)
   Genes: WP_003973473.1 or WP_003977279.1

11. Isoleucine transaminase, EC 2.6.1.42
   2-Oxoglutarate + L-Isoleucine ⇌ (S)-3-Methyl-2-oxopentanoate + L-Glutamate  (cytosol)
   Genes: WP_003973473.1 or WP_003977279.1

12. Leucine transaminase, EC 2.6.1.67
   2-Oxoglutarate + L-Leucine ⇌ 4-Methyl-2-oxopentanoate + L-Glutamate  (cytosol)
   Genes: WP_003973473.1 or WP_003977279.1

13. L leucine dehydrogenase, EC 1.4.1.9
   H2O + L-Leucine + NAD+ ⇌ 4-Methyl-2-oxopentanoate + H+ + NADH + Ammonium  (cytosol)
   Genes: WP_003974883.1

14. 3-isopropylmalate dehydrogenase, EC 1.1.1.85
   3-Carboxy-2-hydroxy-4-methylpentanoate + NAD+ → 3-Carboxy-4-methyl-2-oxopentanoate + H+ + NADH  (cytosol)
   Genes: WP_003973474.1

15. 2-Oxo-4-methyl-3-carboxypentanoate decarboxylation, EC 1.1.1.85
   3-Carboxy-4-methyl-2-oxopentanoate + H+ → 4-Methyl-2-oxopentanoate + CO2  (cytosol)
   Genes: none (spontaneous)

16. 3-isopropylmalate dehydratase, EC 4.2.1.33
   3-Carboxy-2-hydroxy-4-methylpentanoate ⇌ 2-Isopropylmaleate + H2O  (cytosol)
   Genes: WP_003973441.1 and WP_003973442.1

17. L-threonine deaminase, EC 4.3.1.19
   L-Threonine → 2-Oxobutanoate + Ammonium  (cytosol)
   Genes: WP_003971850.1 or WP_003974014.1 or WP_003978038.1

18. 2-aceto-2-hydroxybutanoate synthase, EC 2.2.1.6
   2-Oxobutanoate + H+ + Pyruvate → (S)-2-Aceto-2-hydroxybutanoate + CO2  (cytosol)

19. Ketol-acid reductoisomerase (2-Acetolactate), EC 1.1.1.86
   (S)-2-Aceto-2-hydroxybutanoate + H+ + NADPH ⇌ (R)-2,3-Dihydroxy-3-methylpentanoate + NADP+  (cytosol)
   Genes: WP_003971989.1

20. Dihydroxy-acid dehydratase (2,3-dihydroxy-3-methylpentanoate), EC 4.2.1.9
   (R)-2,3-Dihydroxy-3-methylpentanoate → (S)-3-Methyl-2-oxopentanoate + H2O  (cytosol)
   Genes: WP_003975489.1 or WP_003976932.1 or WP_003978528.1 or WP_016325666.1

Genes: WP_003971707.1, WP_003973483.1, WP_003972394.1, WP_003973484.1, WP_003976021.1, WP_003975489.1, WP_003976932.1, WP_003978528.1, WP_016325666.1, WP_003973473.1, WP_003977279.1, WP_003973474.1, WP_003973441.1, WP_003973442.1, WP_003973467.1, WP_003976275.1, WP_003971989.1, WP_003974883.1, WP_003971850.1, WP_003974014.1, WP_003978038.1

Subsystem: Valine, leucine, and isoleucine metabolism